Organism: Kordia antarctica. Proteins placed by automatic annotation (unreviewed entries).

Sub-pathway: menaquinol from 1,4-dihydroxy-2-naphthoate
Step 1 of 2: 1,4-dihydroxy-2-naphthoate polyprenyltransferase (EC 2.5.1.74). Genes: menA_2 (IMCC3317_11920, A0A7L4ZIU4)
  an all-trans-polyprenyl diphosphate + 1,4-dihydroxy-2-naphthoate + H(+) = a 2-demethylmenaquinol + CO2 + diphosphate [RHEA:26478]
Step 2 of 2: demethylmenaquinone methyltransferase (EC 2.1.1.163). Genes: menG_2 (IMCC3317_38960, A0A7L4ZP56)
  a 2-demethylmenaquinol + S-adenosyl-L-methionine = a menaquinol + S-adenosyl-L-homocysteine + H(+) [RHEA:42640]

Not placed at a step:
Member: 2-succinyl-5-enolpyruvyl-6-hydroxy-3-cyclohexene-1-carboxylic-acid synthase (EC 2.2.1.9). Genes: menD (IMCC3317_12030, A0A7L4ZGU4)
  isochorismate + 2-oxoglutarate + H(+) = 5-enolpyruvoyl-6-hydroxy-2-succinyl-cyclohex-3-ene-1-carboxylate + CO2 [RHEA:25593]
Member: 1,4-dihydroxy-2-naphthoyl-CoA synthase (EC 4.1.3.36). Genes: menB (IMCC3317_11950, A0A7L4ZH90)
  2-succinylbenzoyl-CoA + H(+) = 1,4-dihydroxy-2-naphthoyl-CoA + H2O [RHEA:26562]

Pathway: menaquinone biosynthesis (quinol/quinone metabolism) in Kordia antarctica.
